A KEGG organism pathway
Organism: Spirosoma aureum (Prokaryotes > Bacteria > Bacteroidota > Spirosoma)
Projected from a reference pathway through KEGG orthologs, so not all of it need apply to this organism.

Genes:
- G8759_01030: 3'-5' exonuclease [K02342; EC 2.7.7.7]
- G8759_02155: 3'-5' exonuclease [K02342; EC 2.7.7.7]
- G8759_13370: 3'-5' exonuclease [K02342; EC 2.7.7.7]
- dnaE (G8759_27345): DNA polymerase III subunit alpha [K02337; EC 2.7.7.7]
- G8759_06545: DNA polymerase III subunit gamma/tau [K02343; EC 2.7.7.7]
- G8759_33750: DNA polymerase III subunit delta [K02341; EC 2.7.7.7]
- holA (G8759_18990): DNA polymerase III subunit delta [K02340; EC 2.7.7.7]
- dnaN (G8759_34570): DNA polymerase III subunit beta [K02338; EC 2.7.7.7]
- dnaB (G8759_18875): replicative DNA helicase [K02314; EC 5.6.2.3]
- G8759_31145: hypothetical protein [K02316; EC 2.7.7.101]
- G8759_31150: toprim domain-containing protein [K02316; EC 2.7.7.101]
- G8759_05930: DNA primase [K02316; EC 2.7.7.101]
- ssb (G8759_05980): single-stranded DNA-binding protein [K03111]
- G8759_23130: ribonuclease H [K03469; EC 3.1.26.4]
- G8759_34410: ribonuclease HII [K03470; EC 3.1.26.4]
- ligA (G8759_25945): NAD-dependent DNA ligase LigA [K01972; EC 6.5.1.2]

This pathway is DNA replication - Spirosoma aureum.
KEGG pathway spib03030
Class: Genetic Information Processing > Replication and repair
